MapMan bin: External stimuli response > salinity > SOS (Salt Overly Sensitive) signalling pathway > SOS3-SOS2 signalling > calcium-dependent regulatory protein (SCaBP8/CBL10)
Species: Zostera marina
Database: MapMan bin assignment (PLAZA 5.0)
Identifier: 26.6.1.1.3
Parent bin: External stimuli response > salinity > SOS (Salt Overly Sensitive) signalling pathway > SOS3-SOS2 signalling

Genes assigned to this bin (2):
- Zosma01g22480
- Zosma06g26240
